Pavir.5KG703400 targets
Panicum virgatum, PlantRegMap

Method: promoter motif matches that lie in conserved elements or pass the FunTFBS conservation filter

Targets with a functional binding site (FunTFBS) (9):
Pavir.1KG165700, Pavir.1NG473000, Pavir.5KG104900, Pavir.5NG106400, Pavir.5NG520000, Pavir.5NG630500, Pavir.7NG188000, Pavir.9NG070400, Pavir.J073500

Targets with a motif in a conserved element (87):
Pavir.2KG586100, Pavir.8KG190000, Pavir.7NG288000, Pavir.5KG011200, Pavir.1KG453400, Pavir.6KG361400, Pavir.4NG049000, Pavir.3KG537800, Pavir.2NG467900, Pavir.1KG455000, Pavir.3KG553200, Pavir.5KG290200, Pavir.4KG382600, Pavir.7KG272800, Pavir.5NG466600, Pavir.7KG025700, Pavir.1KG311500, Pavir.7NG287700, Pavir.7NG430000, Pavir.9NG061400, Pavir.9KG138200, Pavir.8NG190700, Pavir.3KG347900, Pavir.2NG202200, Pavir.2NG217900,
Pavir.1NG197500, Pavir.2NG536100, Pavir.9NG247400, Pavir.5NG302300, Pavir.3KG471800, Pavir.6KG085400, Pavir.5KG147900, Pavir.9NG482600, Pavir.9KG182400, Pavir.6KG389500, Pavir.9NG574100, Pavir.7KG426600, Pavir.5KG540000, Pavir.4NG247400, Pavir.1KG368400, Pavir.9NG152100, Pavir.9NG463200, Pavir.5KG689900, Pavir.1KG018700, Pavir.7KG321900, Pavir.5NG337600, Pavir.9KG343500, Pavir.8NG231400, Pavir.9KG129300, Pavir.1KG184400,
Pavir.J454200, Pavir.9NG475800, Pavir.J268400, Pavir.6KG151200, Pavir.6NG023100, Pavir.8KG384400, Pavir.1NG209400, Pavir.3NG174000, Pavir.9NG129100, Pavir.1KG298300, Pavir.5NG545000, Pavir.5KG763000, Pavir.7NG336300, Pavir.6KG033300, Pavir.4KG083000, Pavir.9NG652500, Pavir.2NG355300, Pavir.8KG033800, Pavir.6KG377500, Pavir.6NG326400, Pavir.6NG322300, Pavir.4KG250300, Pavir.8KG155500, Pavir.4NG046000, Pavir.9NG540000,
Pavir.5KG423700, Pavir.4KG245900, Pavir.J268300, Pavir.5NG557000, Pavir.5NG439700, Pavir.J550000, Pavir.8NG296400, Pavir.6NG283200, Pavir.5KG158100, Pavir.9NG043300, Pavir.1NG557700, Pavir.2NG478700
